Protein homeostasis > ubiquitin-proteasome system > N-degron pathways > Arg/N-degron pathway > N-terminal modification > Nt-glutamine amidase (NTAQ)
Magnolia biondii, MapMan bin assignment (PLAZA 5.0)

Identifier: 19.2.1.2.1.3
Parent bin: Protein homeostasis > ubiquitin-proteasome system > N-degron pathways > Arg/N-degron pathway > N-terminal modification

Genes assigned to this bin (1):
- MBI17_g01631_MAGBIO
